L-leucine biosynthesis in Bradyrhizobium diazoefficiens USDA 110

Class: Amino-acid biosynthesis. Proteins placed by automatic annotation (unreviewed entries).

Sub-pathway: L-leucine from 3-methyl-2-oxobutanoate
Step 2 of 4: 3-isopropylmalate dehydratase (EC 4.2.1.33). Genes: leuD (Q89X99)
  (2R,3S)-3-isopropylmalate = (2S)-2-isopropylmalate [RHEA:32287]
Step 4 of 4: branched-chain-amino-acid transaminase (EC 2.6.1.42). Genes: bll7459 (Q89DI0)
  L-isoleucine + 2-oxoglutarate = (S)-3-methyl-2-oxopentanoate + L-glutamate [RHEA:24801]
  L-leucine + 2-oxoglutarate = 4-methyl-2-oxopentanoate + L-glutamate [RHEA:18321]
  L-valine + 2-oxoglutarate = 3-methyl-2-oxobutanoate + L-glutamate [RHEA:24813]
